Organism: Facklamia hominis CCUG 36813. Proteins placed by automatic annotation (unreviewed entries).

Sub-pathway: CTP from cytidine
Step 1 of 3: uridine/cytidine kinase (EC 2.7.1.48). Genes: udk (HMPREF9706_00118, K1LHI9)
  cytidine + ATP = CMP + ADP + H(+) [RHEA:24674]
  uridine + ATP = UMP + ADP + H(+) [RHEA:16825]

Pathway: CTP biosynthesis via salvage pathway (pyrimidine metabolism) in Facklamia hominis CCUG 36813.
